Pentose phosphate pathway in Paramagnetospirillum kuznetsovii

Class: Carbohydrate degradation. Proteins placed by automatic annotation (unreviewed entries).

Sub-pathway: D-glyceraldehyde 3-phosphate and beta-D-fructose 6-phosphate from D-ribose 5-phosphate and D-xylulose 5-phosphate (non-oxidative stage)
Step 2 of 3: transaldolase (EC 2.2.1.2). Genes: fsa (CU669_17875, A0A364NTW6)
  D-sedoheptulose 7-phosphate + D-glyceraldehyde 3-phosphate = D-erythrose 4-phosphate + beta-D-fructose 6-phosphate [RHEA:17053]
